Geobacillus stearothermophilus 10
=================================

Carbohydrate-active enzymes of this genome, by CAZy family (locus or protein name [GenBank protein]).
Taxonomy ID: 272567
Lineage: cellular organisms; Bacteria; Bacillati; Bacillota; Bacilli; Caryophanales; Anoxybacillaceae; Geobacillus; Geobacillus stearothermophilus
Glycoside Hydrolases (GH) in 20 proteins; GlycosylTransferases (GT) in 34 proteins; Carbohydrate Esterases (CE) in 6 proteins; Carbohydrate-Binding Modules (CBM) in 17 proteins

GH1 (1): GT50_15450 [ALA71395.1]
GH2 (1): GT50_16490 [ALA71584.1]
GH4 (1): GT50_07980 [ALA70155.1]
GH13 (4): α-amylase (AmyGs; GT50_07800) [ALA70122.1]; GT50_13150 [ALA70997.1]; GT50_12585 [ALA70900.1]; GT50_17790 [ALA71798.1]
GH23 (1): GT50_13810 [ALA71119.1]
GH36 (1): GT50_16450 [ALA71578.1]
GH38 (1): GT50_00830 [ALA68879.1]
GH42 (1): GT50_16460 [ALA71580.1]
GH130 (1): GT50_08240 [ALA70195.1]
GH176 (1): GT50_14350 [ALA71207.1]
GHnc (1): GT50_01245 (fragment) [ALA68950.1]
GT2 (9): GT50_04865 [ALA69615.1]; GT50_07475 [ALA70061.1]; GT50_01105 [ALA68929.1]; GT50_00245 [ALA68789.1]; GT50_17200 [ALA71695.1]; GT50_03440 [ALA69347.1]; GT50_07270 [ALA70025.1]; GT50_07480 [ALA70062.1]; GT50_08960 [ALA70326.1]
GT4 (7): GT50_07640 [ALA70093.1]; GT50_13880 [ALA71131.1]; GT50_13865 [ALA71128.1]; GT50_11575 [ALA70746.1]; GT50_16285 [ALA71552.1]; GT50_13895 [ALA71134.1]; GT50_07650 [ALA70095.1]
GT5 (1): GT50_06000 [ALA69822.1]
GT8 (3): GT50_12040 [ALA70827.1]; GT50_14100 [ALA71166.1]; GT50_14110 [ALA72035.1]
GT28 (2): GT50_10565 [ALA70584.1]; GT50_10580 [ALA70586.1]
GT35 (1): GT50_05995 [ALA69821.1]
GT51 (3): GT50_05535 [ALA69741.1]; GT50_16365 [ALA71565.1]; GT50_08775 [ALA70295.1]
GT108 (2): GT50_08245 [ALA70196.1]; GT50_08210 [ALA70189.1]
GT119 (3): GT50_03015 [ALA69270.1]; GT50_03240 [ALA69311.1]; GT50_13850 [ALA71125.1]
GT132 (1): GT50_07660 [ALA70097.1]
GTnc (2): GT50_07440 [ALA70054.1]; GT50_07655 [ALA70096.1]
CE4 (4): GT50_10235 [ALA70534.1]; GT50_10570 [ALA70585.1]; GT50_02165 [ALA69115.1]; GT50_11930 [ALA70805.1]
CE9 (1): GT50_15770 [ALA71453.1]
CE14 (1): GT50_16280 [ALA71551.1]
CBM34+GH13 (1): GT50_13130 [ALA70993.1]
CBM34+GH13+CBM20 (1): GT50_07795 [ALA70121.1]
CBM50 (8): GT50_14615 [ALA71258.1]; GT50_01845 [ALA69055.1]; GT50_04655 [ALA69574.1]; GT50_04420 [ALA69529.1]; GT50_08290 [ALA70205.1]; GT50_01775 [ALA69042.1]; GT50_15950 [ALA71488.1]; GT50_00570 [ALA68836.1]
CBM50+CBM50+CBM50 (1): GT50_01955 [ALA69075.1]
CBM50+CBM50+CBM50+GH18 (1): GT50_14805 [ALA71288.1]
CBM50+CBM50+GH18 (2): GT50_09405 [ALA70397.1]; GT50_17005 [ALA71659.1]
CBM68+CBM48+GH13 (1): GT50_05665 [ALA69763.1]